Organism: Rattus norvegicus (translated from human by orthology)
Evidence: text mining, prediction, high-throughput screens or automatic expansion of pathway diagrams; not curated as such by hand

Text-mined or predicted regulation:
- Tp53 (Cellular tumor antigen p53) represses transcription of [this gene product] [GEREDB; PMID 10811662, 8663350]
- Transcription factors without a cited paper, each regulates transcription of [this gene product]: A0A8I5ZMQ8 [ENCODE-proximal, PAZAR, DoRothEA confidence D]; A0A8I5ZPH2 [ReMap, DoRothEA confidence D]; E2f4, Ets1, Foxa1, Foxp1 [PAZAR, DoRothEA confidence D]; Hnf4a [JASPAR, PAZAR, DoRothEA confidence C]; Nr2c2 [ARACNe-GTEx, JASPAR, ReMap, DoRothEA confidence B]

Target: Nr2c1
Identifier: Q8VIJ4
Protein name: Nuclear receptor subfamily 2 group C member 1